# ABC transporters - Corynebacterium pseudodiphtheriticum
KEGG pathway cpsp02010
Organism: Corynebacterium pseudodiphtheriticum (Prokaryotes > Bacteria > Actinomycetota > Corynebacterium)
Derived from the reference map by orthology, which does not show that the pathway is active here.
Only part of this genome's gene assignments is listed here.
Class: Environmental Information Processing > Membrane transport

## Interactions and regulation (reference wiring, genes placed by orthology)
  Orthophosphate is linked to the complex of pstB + pstA + pstC + pstS (relation type not given).
  Nitrate/Nitrite/Cyanate is linked to L9H27_09550 [nrtC] (relation type not given).
  Lipopolysaccharide is linked to the complex of L9H27_00610 [wzt] + L9H27_00615 [wzm] (relation type not given).
  Molybdate is linked to the complex of L9H27_04270 [modC] + modA (relation type not given).
  Betaine/Choline/L-Proline is linked to the complex of L9H27_06210 [proV] + L9H27_06205 [proW] (relation type not given).
  Oligopeptide is linked to L9H27_04865 [oppB] (relation type not given).
  alpha,alpha-Trehalose/Maltose is linked to L9H27_07985 [thuF] (relation type not given).
  Glutathione is linked to the complex of L9H27_03090 [gsiA] + L9H27_03100 [gsiB] (relation type not given).
  Coelichelin/Fe-enterobactin is linked to the complex of fepB/L9H27_01330 [fagD] + L9H27_01355 [fepC]/L9H27_08730 [fepC] + L9H27_01350 [fepG] (relation type not given).
  Zinc cation/Manganese/Fe2+ is linked to the complex of L9H27_08600 [troB] + L9H27_08605 [troC] (relation type not given).
  Biotin is linked to L9H27_08850 [ecfT] (relation type not given).

## Genes
  L9H27_06210: glycine betaine/L-proline ABC transporter ATP-binding protein [K02000; EC 7.6.2.9]
  L9H27_06205: proline/glycine betaine ABC transporter permease [K02001]
  L9H27_04270: ATP-binding cassette domain-containing protein [K02017; EC 7.3.2.5]
  modA (L9H27_04275): molybdate transport system substrate-binding protein [K02020]
  pstB (L9H27_02090): phosphate ABC transporter ATP-binding protein PstB [K02036; EC 7.3.2.1]
  pstC (L9H27_02080): phosphate transport system permease protein [K02037]
  pstA (L9H27_02085): phosphate transport system permease protein [K02038]
  pstS (L9H27_02075): phosphate transport system substrate-binding protein [K02040]
  L9H27_00615: ABC transporter permease [K09690]
  L9H27_00610: ABC transporter ATP-binding protein [K09691; EC 7.5.2.14]
  ftsX (L9H27_03150): cell division transport system permease protein [K09811]
  ftsE (L9H27_03145): cell division transport system ATP-binding protein [K09812]
  L9H27_07985: sugar ABC transporter permease [K10237]
  L9H27_08605: metal ABC transporter permease [K11708]
  L9H27_08600: metal ABC transporter ATP-binding protein [K11710; EC 7.2.2.5]
  L9H27_03100: ABC transporter family substrate-binding protein [K13889]
  L9H27_03090: ABC transporter ATP-binding protein [K13892]
  L9H27_09550: ABC transporter ATP-binding protein [K15578; EC 7.3.2.4]
  L9H27_04865: ABC transporter permease [K15581]
  L9H27_08850: energy-coupling factor transporter transmembrane protein EcfT [K16785]
  fepB (L9H27_01385): ferric enterobactin transport system substrate-binding protein [K23185]
  L9H27_01350: iron chelate uptake ABC transporter family permease subunit [K23187]
  L9H27_01355: ABC transporter ATP-binding protein [K23188; EC 7.2.2.17, 7.2.2.-]
  L9H27_08730: ABC transporter ATP-binding protein [K23188; EC 7.2.2.17, 7.2.2.-]
  L9H27_01330: iron-siderophore ABC transporter substrate-binding protein [K25286]
